Organism: Vreelandella nigrificans. Proteins placed by automatic annotation (unreviewed entries).

Sub-pathway: L-alanine and anthranilate from L-kynurenine
Step 1 of 1: kynureninase (EC 3.7.1.3). Genes: kynU (CPA45_01235, A0A2A4HR31)
  3-hydroxy-L-kynurenine + H2O = 3-hydroxyanthranilate + L-alanine + H(+) [RHEA:25143]
  L-kynurenine + H2O = anthranilate + L-alanine + H(+) [RHEA:16813]

Pathway: L-kynurenine degradation (amino-acid degradation) in Vreelandella nigrificans.
